Pathway: Homologous recombination - Xylanibacter ruminicola
KEGG pathway pru03440
Organism: Xylanibacter ruminicola (Prokaryotes > Bacteria > Bacteroidota > Xylanibacter)
Projected from a reference pathway through KEGG orthologs, so not all of it need apply to this organism.
Class: Genetic Information Processing > Replication and repair

Genes
recJ (PRU_0555): single-stranded-DNA-specific exonuclease RecJ [K07462; EC 3.1.-.-]
ssb (PRU_0881): single-strand binding protein [K03111]
recF (PRU_0201): DNA replication and repair protein RecF [K03629]
PRU_2337: putative DNA repair protein RecO [K03584]
recR (PRU_0897): recombination protein RecR [K06187]
recA (PRU_0066): RecA protein [K03553]
polA (PRU_2485): DNA-directed DNA polymerase [K02335; EC 2.7.7.7]
ruvA (PRU_2041): Holliday junction DNA helicase RuvA [K03550]
ruvB (PRU_2468): Holliday junction DNA helicase RuvB [K03551; EC 5.6.2.4]
ruvC (PRU_0827): crossover junction endodeoxyribonuclease RuvC [K01159; EC 3.1.21.10]
recG (PRU_1944): ATP-dependent DNA helicase RecG [K03655; EC 5.6.2.4]
PRU_1009: divergent AAA domain protein [K03655; EC 5.6.2.4]
PRU_0534: divergent AAA domain protein [K03655; EC 5.6.2.4]
PRU_0144: divergent AAA domain protein [K03655; EC 5.6.2.4]
PRU_1058: divergent AAA domain protein [K03655; EC 5.6.2.4]
dnaE (PRU_1896): DNA polymerase III, alpha subunit [K02337; EC 2.7.7.7]
dnaN (PRU_0839): DNA polymerase III, beta subunit [K02338; EC 2.7.7.7]
dnaX (PRU_1618): DNA polymerase III, subunits gamma and tau [K02343; EC 2.7.7.7]
holA (PRU_0540): DNA polymerase III, delta subunit [K02340; EC 2.7.7.7]
PRU_1701: putative DNA polymerase III, delta prime subunit [K02341; EC 2.7.7.7]
PRU_0838: putative DNA polymerase III, epsilon subunit [K02342; EC 2.7.7.7]
PRU_1188: exonuclease [K02342; EC 2.7.7.7]
PRU_2813: exonuclease [K02342; EC 2.7.7.7]
priA (PRU_2170): primosomal protein N' [K04066; EC 5.6.2.4]
